A KEGG organism pathway
Organism: Sphingomonas panacisoli (Prokaryotes > Bacteria > Alphaproteobacteria > Sphingomonas)
Genes are placed on KEGG's reference pathway by orthology. The organism may not use every step.

[Reaction sequence 1]
Step 1: Acetyl-[acyl-carrier protein] + Malonyl-[acyl-carrier protein] => Acetoacetyl-[acp]. Acetyl-[acyl-carrier protein] + Malonyl-[acyl-carrier protein] <=> Acetoacetyl-[acp] + CO2 + Acyl-carrier protein (R04355, EC 2.3.1.179). Catalysed by 3-oxoacyl-[acyl-carrier-protein] synthase II: fabF (FPZ24_09040).
Step 2: Acetoacetyl-[acp] <=> (3R)-3-Hydroxybutanoyl-[acyl-carrier protein]. (3R)-3-Hydroxybutanoyl-[acyl-carrier protein] + NADP+ <=> Acetoacetyl-[acp] + NADPH + H+ (R04533, EC 1.1.1.100). Catalysed by 3-oxoacyl-[acyl-carrier protein] reductase: FPZ24_01525, FPZ24_04350, fabG (FPZ24_09055), FPZ24_12025.
Step 3: (3R)-3-Hydroxybutanoyl-[acyl-carrier protein] <=> But-2-enoyl-[acyl-carrier protein]. (3R)-3-Hydroxybutanoyl-[acyl-carrier protein] <=> But-2-enoyl-[acyl-carrier protein] + H2O (R04428, EC 4.2.1.59). Catalysed by 3-hydroxyacyl-[acyl-carrier-protein] dehydratase: fabZ (FPZ24_08495).
Step 4: But-2-enoyl-[acyl-carrier protein] <=> Butyryl-[acp]. Butyryl-[acp] + NAD+ <=> But-2-enoyl-[acyl-carrier protein] + NADH + H+ (R04429, EC 1.3.1.9). Catalysed by enoyl-[acyl-carrier protein] reductase I: fabI (FPZ24_15640); enoyl-[acyl-carrier protein] reductase II: FPZ24_00565. Alternatively: Butyryl-[acp] + NADP+ <=> But-2-enoyl-[acyl-carrier protein] + NADPH + H+ (R04430, EC 1.3.1.10). Catalysed by enoyl-[acyl-carrier protein] reductase I: fabI.
Step 5: Butyryl-[acp] + Malonyl-[acyl-carrier protein] => 3-Oxohexanoyl-[acp]. Butyryl-[acp] + Malonyl-[acyl-carrier protein] <=> 3-Oxohexanoyl-[acp] + CO2 + Acyl-carrier protein (R04952, EC 2.3.1.179). Catalysed by 3-oxoacyl-[acyl-carrier-protein] synthase II: fabF.
Step 6: 3-Oxohexanoyl-[acp] <=> (3R)-3-Hydroxyhexanoyl-[acyl-carrier protein]. (3R)-3-Hydroxyhexanoyl-[acyl-carrier protein] + NADP+ <=> 3-Oxohexanoyl-[acp] + NADPH + H+ (R04953, EC 1.1.1.100). Catalysed by 3-oxoacyl-[acyl-carrier protein] reductase: FPZ24_01525, FPZ24_04350, fabG, FPZ24_12025.
Step 7: (3R)-3-Hydroxyhexanoyl-[acyl-carrier protein] <=> trans-Hex-2-enoyl-[acp]. (3R)-3-Hydroxyhexanoyl-[acyl-carrier protein] <=> trans-Hex-2-enoyl-[acp] + H2O (R04954, EC 4.2.1.59). Catalysed by 3-hydroxyacyl-[acyl-carrier-protein] dehydratase: fabZ.
Step 8: trans-Hex-2-enoyl-[acp] <=> Hexanoyl-[acp]. Hexanoyl-[acp] + NAD+ <=> trans-Hex-2-enoyl-[acp] + NADH + H+ (R04955, EC 1.3.1.9). Catalysed by enoyl-[acyl-carrier protein] reductase I: fabI; enoyl-[acyl-carrier protein] reductase II: FPZ24_00565. Alternatively: Hexanoyl-[acp] + NADP+ <=> trans-Hex-2-enoyl-[acp] + NADPH + H+ (R04956, EC 1.3.1.10). Catalysed by enoyl-[acyl-carrier protein] reductase I: fabI.
Step 9: Hexanoyl-[acp] + Malonyl-[acyl-carrier protein] => 3-Oxooctanoyl-[acp]. Hexanoyl-[acp] + Malonyl-[acyl-carrier protein] <=> 3-Oxooctanoyl-[acp] + CO2 + Acyl-carrier protein (R04957, EC 2.3.1.179). Catalysed by 3-oxoacyl-[acyl-carrier-protein] synthase II: fabF.
Step 10: 3-Oxooctanoyl-[acp] <=> (3R)-3-Hydroxyoctanoyl-[acyl-carrier protein]. (3R)-3-Hydroxyoctanoyl-[acyl-carrier protein] + NADP+ <=> 3-Oxooctanoyl-[acp] + NADPH + H+ (R04536, EC 1.1.1.100). Catalysed by 3-oxoacyl-[acyl-carrier protein] reductase: FPZ24_01525, FPZ24_04350, fabG, FPZ24_12025.
Step 11: (3R)-3-Hydroxyoctanoyl-[acyl-carrier protein] <=> trans-Oct-2-enoyl-[acp]. (3R)-3-Hydroxyoctanoyl-[acyl-carrier protein] <=> trans-Oct-2-enoyl-[acp] + H2O (R04537, EC 4.2.1.59). Catalysed by 3-hydroxyacyl-[acyl-carrier-protein] dehydratase: fabZ.
Step 12: trans-Oct-2-enoyl-[acp] <=> Octanoyl-[acp]. Octanoyl-[acp] + NAD+ <=> trans-Oct-2-enoyl-[acp] + NADH + H+ (R04958, EC 1.3.1.9). Catalysed by enoyl-[acyl-carrier protein] reductase I: fabI; enoyl-[acyl-carrier protein] reductase II: FPZ24_00565. Alternatively: Octanoyl-[acp] + NADP+ <=> trans-Oct-2-enoyl-[acp] + NADPH + H+ (R04959, EC 1.3.1.10). Catalysed by enoyl-[acyl-carrier protein] reductase I: fabI.
Step 13: Octanoyl-[acp] + Malonyl-[acyl-carrier protein] => 3-Oxodecanoyl-[acp]. Octanoyl-[acp] + Malonyl-[acyl-carrier protein] <=> 3-Oxodecanoyl-[acp] + CO2 + Acyl-carrier protein (R04960, EC 2.3.1.179). Catalysed by 3-oxoacyl-[acyl-carrier-protein] synthase II: fabF.
Step 14: 3-Oxodecanoyl-[acp] <=> (3R)-3-Hydroxydecanoyl-[acyl-carrier protein]. (3R)-3-Hydroxydecanoyl-[acyl-carrier protein] + NADP+ <=> 3-Oxodecanoyl-[acp] + NADPH (R04534, EC 1.1.1.100). Catalysed by 3-oxoacyl-[acyl-carrier protein] reductase: FPZ24_01525, FPZ24_04350, fabG, FPZ24_12025.
Step 15: (3R)-3-Hydroxydecanoyl-[acyl-carrier protein] <=> trans-Dec-2-enoyl-[acp]. (3R)-3-Hydroxydecanoyl-[acyl-carrier protein] <=> trans-Dec-2-enoyl-[acp] + H2O (R04535, EC 4.2.1.59). Catalysed by 3-hydroxyacyl-[acyl-carrier-protein] dehydratase: fabZ.
Step 16: trans-Dec-2-enoyl-[acp] <=> Decanoyl-[acp]. Decanoyl-[acp] + NAD+ <=> trans-Dec-2-enoyl-[acp] + NADH + H+ (R04961, EC 1.3.1.9). Catalysed by enoyl-[acyl-carrier protein] reductase I: fabI; enoyl-[acyl-carrier protein] reductase II: FPZ24_00565. Alternatively: Decanoyl-[acp] + NADP+ <=> trans-Dec-2-enoyl-[acp] + NADPH + H+ (R04962, EC 1.3.1.10). Catalysed by enoyl-[acyl-carrier protein] reductase I: fabI.
Step 17: Decanoyl-[acp] + Malonyl-[acyl-carrier protein] => 3-Oxododecanoyl-[acp]. Decanoyl-[acp] + Malonyl-[acyl-carrier protein] <=> 3-Oxododecanoyl-[acp] + CO2 + Acyl-carrier protein (R04963, EC 2.3.1.179). Catalysed by 3-oxoacyl-[acyl-carrier-protein] synthase II: fabF.
Step 18: 3-Oxododecanoyl-[acp] <=> (3R)-3-Hydroxydodecanoyl-[acyl-carrier protein]. (3R)-3-Hydroxydodecanoyl-[acyl-carrier protein] + NADP+ <=> 3-Oxododecanoyl-[acp] + NADPH + H+ (R04964, EC 1.1.1.100). Catalysed by 3-oxoacyl-[acyl-carrier protein] reductase: FPZ24_01525, FPZ24_04350, fabG, FPZ24_12025.
Step 19: (3R)-3-Hydroxydodecanoyl-[acyl-carrier protein] <=> trans-Dodec-2-enoyl-[acp]. (3R)-3-Hydroxydodecanoyl-[acyl-carrier protein] <=> trans-Dodec-2-enoyl-[acp] + H2O (R04965, EC 4.2.1.59). Catalysed by 3-hydroxyacyl-[acyl-carrier-protein] dehydratase: fabZ.
Step 20: trans-Dodec-2-enoyl-[acp] <=> Dodecanoyl-[acyl-carrier protein]. Dodecanoyl-[acyl-carrier protein] + NAD+ <=> trans-Dodec-2-enoyl-[acp] + NADH + H+ (R04724, EC 1.3.1.9). Catalysed by enoyl-[acyl-carrier protein] reductase I: fabI; enoyl-[acyl-carrier protein] reductase II: FPZ24_00565. Alternatively: Dodecanoyl-[acyl-carrier protein] + NADP+ <=> trans-Dodec-2-enoyl-[acp] + NADPH + H+ (R04725, EC 1.3.1.10). Catalysed by enoyl-[acyl-carrier protein] reductase I: fabI.
Step 21: Dodecanoyl-[acyl-carrier protein] + Malonyl-[acyl-carrier protein] => 3-Oxotetradecanoyl-[acp]. Dodecanoyl-[acyl-carrier protein] + Malonyl-[acyl-carrier protein] <=> 3-Oxotetradecanoyl-[acp] + CO2 + Acyl-carrier protein (R04726, EC 2.3.1.179). Catalysed by 3-oxoacyl-[acyl-carrier-protein] synthase II: fabF.
Step 22: 3-Oxotetradecanoyl-[acp] <=> (3R)-3-Hydroxytetradecanoyl-[acyl-carrier protein]. (3R)-3-Hydroxytetradecanoyl-[acyl-carrier protein] + NADP+ <=> 3-Oxotetradecanoyl-[acp] + NADPH + H+ (R04566, EC 1.1.1.100). Catalysed by 3-oxoacyl-[acyl-carrier protein] reductase: FPZ24_01525, FPZ24_04350, fabG, FPZ24_12025.
Step 23: (3R)-3-Hydroxytetradecanoyl-[acyl-carrier protein] <=> trans-Tetradec-2-enoyl-[acp]. (3R)-3-Hydroxytetradecanoyl-[acyl-carrier protein] <=> trans-Tetradec-2-enoyl-[acp] + H2O (R04568, EC 4.2.1.59). Catalysed by 3-hydroxyacyl-[acyl-carrier-protein] dehydratase: fabZ.
Step 24: trans-Tetradec-2-enoyl-[acp] <=> Tetradecanoyl-[acp]. Tetradecanoyl-[acp] + NAD+ <=> trans-Tetradec-2-enoyl-[acp] + NADH + H+ (R04966, EC 1.3.1.9). Catalysed by enoyl-[acyl-carrier protein] reductase I: fabI; enoyl-[acyl-carrier protein] reductase II: FPZ24_00565. Alternatively: Tetradecanoyl-[acp] + NADP+ <=> trans-Tetradec-2-enoyl-[acp] + NADPH + H+ (R04967, EC 1.3.1.10). Catalysed by enoyl-[acyl-carrier protein] reductase I: fabI.
Step 25: Tetradecanoyl-[acp] + Malonyl-[acyl-carrier protein] => 3-Oxohexadecanoyl-[acp]. Tetradecanoyl-[acp] + Malonyl-[acyl-carrier protein] <=> 3-Oxohexadecanoyl-[acp] + CO2 + Acyl-carrier protein (R04968, EC 2.3.1.179). Catalysed by 3-oxoacyl-[acyl-carrier-protein] synthase II: fabF.
Step 26: 3-Oxohexadecanoyl-[acp] <=> (3R)-3-Hydroxypalmitoyl-[acyl-carrier protein]. (3R)-3-Hydroxypalmitoyl-[acyl-carrier protein] + NADP+ <=> 3-Oxohexadecanoyl-[acp] + NADPH + H+ (R04543, EC 1.1.1.100). Catalysed by 3-oxoacyl-[acyl-carrier protein] reductase: FPZ24_01525, FPZ24_04350, fabG, FPZ24_12025.
Step 27: (3R)-3-Hydroxypalmitoyl-[acyl-carrier protein] <=> trans-Hexadec-2-enoyl-[acp]. (3R)-3-Hydroxypalmitoyl-[acyl-carrier protein] <=> trans-Hexadec-2-enoyl-[acp] + H2O (R04544, EC 4.2.1.59). Catalysed by 3-hydroxyacyl-[acyl-carrier-protein] dehydratase: fabZ.
Step 28: trans-Hexadec-2-enoyl-[acp] <=> Hexadecanoyl-[acp]. Hexadecanoyl-[acp] + NAD+ <=> trans-Hexadec-2-enoyl-[acp] + NADH + H+ (R04969, EC 1.3.1.9). Catalysed by enoyl-[acyl-carrier protein] reductase I: fabI; enoyl-[acyl-carrier protein] reductase II: FPZ24_00565. Alternatively: Hexadecanoyl-[acp] + NADP+ <=> trans-Hexadec-2-enoyl-[acp] + NADPH + H+ (R04970, EC 1.3.1.10). Catalysed by enoyl-[acyl-carrier protein] reductase I: fabI.

[Reaction sequence 2 (genes listed for only part of it)]
Step 1: Acetyl-CoA <=> Malonyl-CoA. ATP + Acetyl-CoA + HCO3- <=> ADP + Orthophosphate + Malonyl-CoA (R00742, EC 6.4.1.2). Catalysed by acetyl-CoA carboxylase, biotin carboxylase subunit: accC (FPZ24_10305); acetyl-CoA carboxylase carboxyl transferase subunit alpha: FPZ24_07580; acetyl-CoA carboxylase carboxyl transferase subunit beta: FPZ24_07285; acetyl-CoA carboxylase biotin carboxyl carrier protein: accB (FPZ24_10300).
Step 2: Malonyl-CoA => Malonyl-[acyl-carrier protein]. Malonyl-CoA + Acyl-carrier protein <=> CoA + Malonyl-[acyl-carrier protein] (R01626, EC 2.3.1.39). Catalysed by [acyl-carrier-protein] S-malonyltransferase: fabD (FPZ24_09070).
Step 3: From the substrate of step 1: Acetyl-CoA => Acetyl-[acyl-carrier protein]. Reaction R01624. No gene is listed for this step.
Step 4: Acetyl-[acyl-carrier protein] + Malonyl-[acyl-carrier protein] => Acetoacetyl-[acp]. Reaction R04355 (fabF), as in step 1 of reaction sequence 1.
Alternative to steps 3-4: Acetyl-CoA + Malonyl-[acyl-carrier protein] => Acetoacetyl-[acp]. Acetyl-CoA + Malonyl-[acyl-carrier protein] <=> Acetoacetyl-[acp] + CoA + CO2 (R10707, EC 2.3.1.180). Catalysed by 3-oxoacyl-[acyl-carrier-protein] synthase III: FPZ24_00445.

[Further reactions]
Hexadecanoic acid => Palmitoyl-CoA. ATP + Hexadecanoic acid + CoA <=> AMP + Palmitoyl-CoA + Diphosphate (R01280, EC 6.2.1.3). Catalysed by long-chain-fatty-acid---CoA ligase: FPZ24_01570, FPZ24_12260.
Acyl-[acyl-carrier protein] + Malonyl-[acyl-carrier protein] => 3-Oxoacyl-[acyl-carrier protein]. Acyl-[acyl-carrier protein] + Malonyl-[acyl-carrier protein] <=> 3-Oxoacyl-[acyl-carrier protein] + CO2 + Acyl-carrier protein (R02768, EC 2.3.1.179). Catalysed by 3-oxoacyl-[acyl-carrier-protein] synthase II: fabF.
3-Oxoacyl-[acyl-carrier protein] <=> (3R)-3-Hydroxyacyl-[acyl-carrier protein]. (3R)-3-Hydroxyacyl-[acyl-carrier protein] + NADP+ <=> 3-Oxoacyl-[acyl-carrier protein] + NADPH + H+ (R02767, EC 1.1.1.100). Catalysed by 3-oxoacyl-[acyl-carrier protein] reductase: FPZ24_01525, FPZ24_04350, fabG, FPZ24_12025.
(3R)-3-Hydroxyacyl-[acyl-carrier protein] <=> trans-2,3-Dehydroacyl-[acyl-carrier protein]. (3R)-3-Hydroxyacyl-[acyl-carrier protein] <=> trans-2,3-Dehydroacyl-[acyl-carrier protein] + H2O (R10208, EC 4.2.1.59). Catalysed by 3-hydroxyacyl-[acyl-carrier-protein] dehydratase: fabZ.
trans-2,3-Dehydroacyl-[acyl-carrier protein] <=> Acyl-[acyl-carrier protein]. Acyl-[acyl-carrier protein] + NAD+ <=> trans-2,3-Dehydroacyl-[acyl-carrier protein] + NADH + H+ (R01403, EC 1.3.1.9). Catalysed by enoyl-[acyl-carrier protein] reductase I: fabI; enoyl-[acyl-carrier protein] reductase II: FPZ24_00565.
trans-2,3-Dehydroacyl-[acyl-carrier protein] <=> Acyl-[acyl-carrier protein]. Acyl-[acyl-carrier protein] + NADP+ <=> trans-2,3-Dehydroacyl-[acyl-carrier protein] + NADPH + H+ (R01404, EC 1.3.1.10). Catalysed by enoyl-[acyl-carrier protein] reductase I: fabI.
Hexadecanoyl-[acp] + Malonyl-[acyl-carrier protein] => 3-Oxostearoyl-[acp]. Hexadecanoyl-[acp] + Malonyl-[acyl-carrier protein] <=> 3-Oxostearoyl-[acp] + Acyl-carrier protein + CO2 (R07762, EC 2.3.1.179). Catalysed by 3-oxoacyl-[acyl-carrier-protein] synthase II: fabF.
3-Oxostearoyl-[acp] <=> (3R)-3-Hydroxyoctadecanoyl-[acyl-carrier protein]. 3-Oxostearoyl-[acp] + NADPH + H+ <=> (3R)-3-Hydroxyoctadecanoyl-[acyl-carrier protein] + NADP+ (R07763, EC 1.1.1.100). Catalysed by 3-oxoacyl-[acyl-carrier protein] reductase: FPZ24_01525, FPZ24_04350, fabG, FPZ24_12025.
(3R)-3-Hydroxyoctadecanoyl-[acyl-carrier protein] <=> (2E)-Octadecenoyl-[acp]. (3R)-3-Hydroxyoctadecanoyl-[acyl-carrier protein] <=> (2E)-Octadecenoyl-[acp] + H2O (R07764, EC 2.3.1.-, 4.2.1.-). Catalysed by 3-hydroxyacyl-[acyl-carrier-protein] dehydratase: fabZ.
(2E)-Octadecenoyl-[acp] <=> Octadecanoyl-[acyl-carrier protein]. (2E)-Octadecenoyl-[acp] + NADH + H+ <=> Octadecanoyl-[acyl-carrier protein] + NAD+ (R07765, EC 1.3.1.9). Catalysed by enoyl-[acyl-carrier protein] reductase I: fabI; enoyl-[acyl-carrier protein] reductase II: FPZ24_00565.
Long-chain fatty acid => Long-chain acyl-CoA. ATP + Long-chain fatty acid + CoA <=> AMP + Diphosphate + Long-chain acyl-CoA (R00390, EC 6.2.1.3). Catalysed by long-chain-fatty-acid---CoA ligase: FPZ24_01570, FPZ24_12260.

[Compounds on the reference map, across all species]
Acetyl-CoA; Malonyl-CoA; Palmitoyl-CoA; Acyl-[acyl-carrier protein]; Acyl-carrier protein; Hexadecanoic acid; Malonate; Long-chain fatty acid; 3-Oxoacyl-[acyl-carrier protein]; trans-2,3-Dehydroacyl-[acyl-carrier protein]; (9Z)-Octadecenoic acid; Oleoyl-[acyl-carrier protein]; Malonyl-[acyl-carrier protein]; (3R)-3-Hydroxyacyl-[acyl-carrier protein]; Octadecanoic acid; Decanoic acid; Dodecanoic acid; Long-chain acyl-CoA; Acetyl-[acyl-carrier protein]; Octadecanoyl-[acyl-carrier protein]; cis-Dec-3-enoyl-[acp]; But-2-enoyl-[acyl-carrier protein]; (3R)-3-Hydroxybutanoyl-[acyl-carrier protein]; (3R)-3-Hydroxydecanoyl-[acyl-carrier protein]; (3R)-3-Hydroxyoctanoyl-[acyl-carrier protein]; (3R)-3-Hydroxypalmitoyl-[acyl-carrier protein]; (3R)-3-Hydroxytetradecanoyl-[acyl-carrier protein]; Dodecanoyl-[acyl-carrier protein]; Acetoacetyl-[acp]; Butyryl-[acp]; 3-Oxohexanoyl-[acp]; (3R)-3-Hydroxyhexanoyl-[acyl-carrier protein]; trans-Hex-2-enoyl-[acp]; Hexanoyl-[acp]; 3-Oxooctanoyl-[acp]; trans-Oct-2-enoyl-[acp]; Octanoyl-[acp]; 3-Oxodecanoyl-[acp]; trans-Dec-2-enoyl-[acp]; Decanoyl-[acp]; 3-Oxododecanoyl-[acp]; (3R)-3-Hydroxydodecanoyl-[acyl-carrier protein]; trans-Dodec-2-enoyl-[acp]; 3-Oxotetradecanoyl-[acp]; trans-Tetradec-2-enoyl-[acp]; Tetradecanoyl-[acp]; 3-Oxohexadecanoyl-[acp]; trans-Hexadec-2-enoyl-[acp]; Hexadecanoyl-[acp]; Octanoic acid; Tetradecanoic acid; (9Z)-Hexadecenoic acid; 3-Oxostearoyl-[acp]; (3R)-3-Hydroxyoctadecanoyl-[acyl-carrier protein]; (2E)-Octadecenoyl-[acp]; Hexadecenoyl-[acyl-carrier protein]; Long-chain acyl-[acyl-carrier protein]; n-7 Unsaturated acyl-[acyl-carrier protein]

Name of this pathway: Fatty acid biosynthesis - Sphingomonas panacisoli
KEGG pathway spai00061
Class: Metabolism > Lipid metabolism

[Modules complete in this genome]
beta-Oxidation, acyl-CoA synthesis (M00086)
Fatty acid biosynthesis, initiation (M00082)
Fatty acid biosynthesis, elongation (M00083)

[Related pathways]
Citrate cycle (TCA cycle); Fatty acid degradation; beta-Alanine metabolism; Glycerolipid metabolism; Glycerophospholipid metabolism; Pyruvate metabolism; Lipoic acid metabolism
